Photosynthesis > photophosphorylation > photosystem I > assembly and maintenance > assembly factor (PPD1)
Cucumis sativus L., MapMan bin assignment (PLAZA 5.0)

Identifier: 1.1.4.3.2
Parent bin: Photosynthesis > photophosphorylation > photosystem I > assembly and maintenance

Genes assigned to this bin (1):
- CsaV3_1G015710
